Lipoprotein biosynthesis (diacylglyceryl transfer) in Candidatus Electrothrix aarhusensis

Class: Protein modification. Proteins placed by automatic annotation (unreviewed entries).

Member: phosphatidylglycerol--prolipoprotein diacylglyceryl transferase (EC 2.5.1.145). Genes: lgt (H206_00961, A0A444IWZ7)
  L-cysteinyl-[prolipoprotein] + a 1,2-diacyl-sn-glycero-3-phospho-(1'-sn-glycerol) = an S-1,2-diacyl-sn-glyceryl-L-cysteinyl-[prolipoprotein] + sn-glycerol 1-phosphate + H(+) [RHEA:56712]
